7-cyano-7-deazaguanine biosynthesis in Azospirillum ramasamyi

Class: Purine metabolism. Proteins placed by automatic annotation (unreviewed entries).

Member: 7-cyano-7-deazaguanine synthase (EC 6.3.4.20). Genes: queC (DM194_01740, A0A2U9S5Y1)
  7-carboxy-7-carbaguanine + NH4(+) + 2 ATP = 7-cyano-7-carbaguanine + 2 AMP + 2 diphosphate + 2 H(+) [RHEA:27982]
